L-isoleucine biosynthesis in Halodesulfovibrio marinisediminis DSM 17456

Class: Amino-acid biosynthesis. Proteins placed by automatic annotation (unreviewed entries).

Sub-pathway: 2-oxobutanoate from pyruvate
Step 1 of 3: (R)-citramalate synthase (EC 2.3.3.21). Genes: SAMN02745161_0584 (A0A1N6DYV5)
  pyruvate + acetyl-CoA + H2O = (3R)-citramalate + CoA + H(+) [RHEA:19045]

Sub-pathway: L-isoleucine from 2-oxobutanoate
Step 1 of 4: acetolactate synthase (EC 2.2.1.6). Genes: SAMN02745161_0425 (A0A1N6DRH4), SAMN02745161_0426 (A0A1N6DRN7), SAMN02745161_0489 (A0A1N6DUA2), SAMN02745161_0490 (A0A1N6DUI4), SAMN02745161_1347 (A0A1N6FJL2)
  2 pyruvate + H(+) = (2S)-2-acetolactate + CO2 [RHEA:25249]
Step 2 of 4: ketol-acid reductoisomerase (NADP(+)) (EC 1.1.1.86); ketol-acid reductoisomerase [NAD(P)(+)] (EC 1.1.1.383). Genes: ilvC (SAMN02745161_0491, A0A1N6DUK9)
  (2R)-2,3-dihydroxy-3-methylbutanoate + NADP(+) = (2S)-2-acetolactate + NADPH + H(+) [RHEA:22068]
  (2R,3R)-2,3-dihydroxy-3-methylpentanoate + NADP(+) = (S)-2-ethyl-2-hydroxy-3-oxobutanoate + NADPH + H(+) [RHEA:13493]
Step 3 of 4: dihydroxy-acid dehydratase (EC 4.2.1.9). Genes: ilvD (SAMN02745161_1195, A0A1N6FA89)
  (2R)-2,3-dihydroxy-3-methylbutanoate = 3-methyl-2-oxobutanoate + H2O [RHEA:24809]
  (2R,3R)-2,3-dihydroxy-3-methylpentanoate = (S)-3-methyl-2-oxopentanoate + H2O [RHEA:27694]
Step 4 of 4: branched-chain-amino-acid transaminase (EC 2.6.1.42). Genes: SAMN02745161_2462 (A0A1N6I6P8)
  L-isoleucine + 2-oxoglutarate = (S)-3-methyl-2-oxopentanoate + L-glutamate [RHEA:24801]
  L-leucine + 2-oxoglutarate = 4-methyl-2-oxopentanoate + L-glutamate [RHEA:18321]
  L-valine + 2-oxoglutarate = 3-methyl-2-oxobutanoate + L-glutamate [RHEA:24813]
